Riboflavin biosynthesis in Gracilibacillus ureilyticus

Class: Cofactor biosynthesis. Proteins placed by automatic annotation (unreviewed entries).

Sub-pathway: 2-hydroxy-3-oxobutyl phosphate from D-ribulose 5-phosphate
Step 1 of 1: 3,4-dihydroxy-2-butanone-4-phosphate synthase (EC 4.1.99.12); GTP cyclohydrolase II (EC 3.5.4.25). Genes: ribBA (SAMN04487944_103229, A0A1H9NP39)
  D-ribulose 5-phosphate = (2S)-2-hydroxy-3-oxobutyl phosphate + formate + H(+) [RHEA:18457]
  GTP + 4 H2O = 2,5-diamino-6-hydroxy-4-(5-phosphoribosylamino)-pyrimidine + formate + 2 phosphate + 3 H(+) [RHEA:23704]

Sub-pathway: 5-amino-6-(D-ribitylamino)uracil from GTP
Step 1 of 4: GTP cyclohydrolase II (EC 3.5.4.25). Genes: SAMN04487944_11338 (A0A1H9TA60)
  GTP + 4 H2O = 2,5-diamino-6-hydroxy-4-(5-phosphoribosylamino)-pyrimidine + formate + 2 phosphate + 3 H(+) [RHEA:23704]
Step 2 of 4: diaminohydroxyphosphoribosylaminopyrimidine deaminase (EC 3.5.4.26); 5-amino-6-(5-phosphoribosylamino)uracil reductase (EC 1.1.1.193). Genes: SAMN04487944_103227 (A0A1H9NN52), SAMN04487944_11337 (A0A1H9T8E7)
  2,5-diamino-6-hydroxy-4-(5-phosphoribosylamino)-pyrimidine + H2O + H(+) = 5-amino-6-(5-phospho-D-ribosylamino)uracil + NH4(+) [RHEA:21868]
  5-amino-6-(5-phospho-D-ribitylamino)uracil + NADP(+) = 5-amino-6-(5-phospho-D-ribosylamino)uracil + NADPH + H(+) [RHEA:17845]

Sub-pathway: riboflavin from 2-hydroxy-3-oxobutyl phosphate and 5-amino-6-(D-ribitylamino)uracil
Step 1 of 2: 6,7-dimethyl-8-ribityllumazine synthase (EC 2.5.1.78). Genes: ribH (SAMN04487944_103230, A0A1H9NP61)
  (2S)-2-hydroxy-3-oxobutyl phosphate + 5-amino-6-(D-ribitylamino)uracil = 6,7-dimethyl-8-(1-D-ribityl)lumazine + phosphate + 2 H2O + H(+) [RHEA:26152]
